MapMan bin: RNA processing > RNA surveillance > exosome complex > associated co-factor activities > regulatory cofactor (RST1)
Species: Elaeis guineensis
Database: MapMan bin assignment (PLAZA 5.0)
Identifier: 16.4.1.2.7
Parent bin: RNA processing > RNA surveillance > exosome complex > associated co-factor activities

Genes assigned to this bin (1):
- p5.00_sc00139_p0002
